Phenylacetate degradation in Geodermatophilus obscurus

Class: Aromatic compound metabolism. Proteins placed by automatic annotation (unreviewed entries).

Member: phenylacetate--CoA ligase (EC 6.2.1.30). Genes: SAMN05660359_00257 (A0A1I5CEA3)
  2-phenylacetate + ATP + CoA = phenylacetyl-CoA + AMP + diphosphate [RHEA:20956]
